5-phospho-alpha-D-ribose 1-diphosphate biosynthesis in Pseudooceanicola algae

Class: Metabolic intermediate biosynthesis. Proteins placed by automatic annotation (unreviewed entries).

Sub-pathway: 5-phospho-alpha-D-ribose 1-diphosphate from D-ribose 5-phosphate (route I)
Step 1 of 1: ribose-phosphate diphosphokinase (EC 2.7.6.1). Genes: prs (PSAL_016250, A0A418SH59)
  D-ribose 5-phosphate + ATP = 5-phospho-alpha-D-ribose 1-diphosphate + AMP + H(+) [RHEA:15609]

Sub-pathway: 5-phospho-alpha-D-ribose 1-diphosphate from D-ribose 5-phosphate (route II)
Step 3 of 3: ribose 1,5-bisphosphate phosphokinase (EC 2.7.4.23). Genes: phnN (PSAL_012500, A0A418SCC4)
  alpha-D-ribose 1,5-bisphosphate + ATP = 5-phospho-alpha-D-ribose 1-diphosphate + ADP [RHEA:20109]

Not placed at a step:
Member: phosphopentomutase (EC 5.4.2.7). Genes: deoB (PSAL_016120, A0A418SHA7)
  alpha-D-ribose 1-phosphate = D-ribose 5-phosphate [RHEA:18793]
  2-deoxy-alpha-D-ribose 1-phosphate = 2-deoxy-D-ribose 5-phosphate [RHEA:27658]
